Organism: Desulfosporosinus youngiae DSM 17734. Proteins placed by automatic annotation (unreviewed entries).

Member. Genes: DesyoDRAFT_0822 (H5Y1U3)
  C-terminal L-cysteinyl-[HypE protein] + carbamoyl phosphate + ATP + H2O = C-terminal S-carboxamide-L-cysteinyl-[HypE protein] + AMP + phosphate + diphosphate + H(+) [RHEA:55636]

Pathway: [NiFe] hydrogenase maturation (protein modification) in Desulfosporosinus youngiae DSM 17734.
